Organism: Triticum dicoccoides
Source: MapMan bin assignment (PLAZA 5.0)

Genes assigned to this bin (15):
LOC119294774 TRIDC6BG040500 LOC119340819 LOC119364283 LOC119286932 LOC119269691 TRIDC6AG033960 LOC119301266 LOC119334152 TRIDC2AG043840 LOC119339726 TRIDC7AG050930 TRIDC3AG054010 LOC119361663 TRIDC5BG030890

MapMan bin: Chromatin organisation > post-translational histone modification > histone lysine methylation > class-II histone methyltransferase (ASH)
Identifier: 12.3.3.3
Parent bin: Chromatin organisation > post-translational histone modification > histone lysine methylation
